farnesene biosynthesis

Organism: Zea mays Oh7B
Source: MaizeGDB_E2P2_Oh7B E2P2 pathway table (computationally predicted pathway/genome database)

Steps:
1. (2E,6E)-farnesyl diphosphate => (E,E)-α-farnesene + diphosphate (EC 4.2.3.46; RXN-8574)
   no enzyme is linked to this step in the database
2. (2E,6E)-farnesyl diphosphate => (E)-β-farnesene + diphosphate (EC 4.2.3.47; RXN-8422)
   enzyme: beta-farnesene synthase, encoded by Zm00038ab072490, Zm00038ab072500, Zm00038ab390120, Zm00038ab425370
3. (2E,6E)-farnesyl diphosphate => (Z,E)-α-farnesene + diphosphate (EC 4.2.3; RXN-8931)
   no enzyme is linked to this step in the database
   follows step 1

Genes (4): Zm00038ab072490, Zm00038ab072500, Zm00038ab390120, Zm00038ab425370

Identifier: PWY-5725
Pathway class: Generation of Precursor Metabolites and Energy; Sesquiterpenoid Biosynthesis
Linked pathways: (2E,6E)-farnesyl diphosphate -> trans, trans-farnesyl diphosphate biosynthesis
Evidence in the reference record: experimental
References: PMID 15918888

Summary (from the reference record of this pathway):
Farnesenes are a group of closely related sesquiterpenoids and occur as α- and β- isomers. The α-farnesene can exist in four isomeric forms, (E,E)-α-farnesene, (E,Z), (Z,Z), and (Z,E)-α-farnesene, of these, the most abundant one is (E,E)-alpha;-farnesene. (E,E)-α-farnesene is produced by a number of plant tissues in response to herbivory, wounding, pathogen and general defense [PMID 15896363] and it is emitted as an attractant in codling moth and is a sex pheromone in mice [PMID 1798765]. There is also evidence for differential levels of α-farnesene emissions from the flowers of various ecotypes of Arabidopsis, but it is unclear whether this is the E,E or E,Z form of the compound [PMID 15918888]. (E)-β-farnesene is regarded as an alarm pheromone of aphids and wild potato (S. barthaultii) releases this compound from its trichomes as a defense against aphids. This compound can also be detected in the set of volatiles emitted from Arabidopsis flowers [PMID 15918888]. Biosynthesis of (E,E)-α-farnesene has been extensively studied in apples as they result in a serious physiological condition called scald, affecting the commercial aspects of fruit storage and saleability [PMID 14740213]. Accumulation of (E,E)-α-farnesene is in the the epidermal and hypodermal cell layers of fruits, and high levels are reported in the epicuticular coating of scald-susceptible apples during the first weeks of storage [PMID 14740213]. Farnesenes are synthesized via the mevalonate pathway I through trans, trans-farnesyl diphosphate biosynthesis and the final rate limiting enzyme (farnesene synthase) converts (2E,6E)-farnesyl diphosphate into farnesene.
